# Glycine, serine and threonine metabolism - Jeotgalibacillus malaysiensis
KEGG pathway jeo00260
Organism: Jeotgalibacillus malaysiensis (Prokaryotes > Bacteria > Bacilli > Jeotgalibacillus)
Projected from a reference pathway through KEGG orthologs, so not all of it need apply to this organism.
Class: Metabolism > Amino acid metabolism

Threonine biosynthesis, aspartate => homoserine => threonine (module M00018, complete in this genome)
1. L-Aspartate => 4-Phospho-L-aspartate. ATP + L-Aspartate <=> ADP + 4-Phospho-L-aspartate (R00480, EC 2.7.2.4). Catalysed by aspartate kinase: JMA_17360, JMA_23800, JMA_33500.
2. 4-Phospho-L-aspartate => L-Aspartate 4-semialdehyde. L-Aspartate 4-semialdehyde + Orthophosphate + NADP+ <=> 4-Phospho-L-aspartate + NADPH + H+ (R02291, EC 1.2.1.11). Catalysed by aspartate-semialdehyde dehydrogenase: JMA_17350.
3. L-Aspartate 4-semialdehyde <=> L-Homoserine. L-Homoserine + NAD+ <=> L-Aspartate 4-semialdehyde + NADH + H+ (R01773, EC 1.1.1.3). Catalysed by homoserine dehydrogenase: JMA_18280. Alternatively: L-Homoserine + NADP+ <=> L-Aspartate 4-semialdehyde + NADPH + H+ (R01775, EC 1.1.1.3). Catalysed by homoserine dehydrogenase: JMA_18280.
4. L-Homoserine => O-Phospho-L-homoserine. ATP + L-Homoserine <=> ADP + O-Phospho-L-homoserine (R01771, EC 2.7.1.39). Catalysed by homoserine kinase: JMA_18300.
5. O-Phospho-L-homoserine => L-Threonine. O-Phospho-L-homoserine + H2O <=> L-Threonine + Orthophosphate (R01466, EC 4.2.3.1). Catalysed by threonine synthase: JMA_18290.

Serine biosynthesis, glycerate-3P => serine (module M00020, complete in this genome)
1. 3-Phospho-D-glycerate <=> 3-Phosphonooxypyruvate. 3-Phospho-D-glycerate + NAD+ <=> 3-Phosphonooxypyruvate + NADH + H+ (R01513, EC 1.1.1.95). Catalysed by D-3-phosphoglycerate dehydrogenase / 2-oxoglutarate reductase: JMA_29730.
2. 3-Phosphonooxypyruvate <=> O-Phospho-L-serine. O-Phospho-L-serine + 2-Oxoglutarate <=> 3-Phosphonooxypyruvate + L-Glutamate (R04173, EC 2.6.1.52). Catalysed by phosphoserine aminotransferase: JMA_29740.
3. O-Phospho-L-serine => L-Serine. O-Phospho-L-serine + H2O <=> L-Serine + Orthophosphate (R00582, EC 3.1.3.3). Catalysed by phosphoserine phosphatase: JMA_07650.

Glycine cleavage system (module M00621, complete in this genome)
1. Glycine + Lipoylprotein <=> [Protein]-S8-aminomethyldihydrolipoyllysine + CO2 (R03425, EC 1.4.4.2). Catalysed by glycine cleavage system P protein (glycine dehydrogenase) subunit 1: JMA_21190; glycine cleavage system P protein (glycine dehydrogenase) subunit 2: JMA_21180.
2. [Protein]-S8-aminomethyldihydrolipoyllysine + Tetrahydrofolate <=> Dihydrolipoylprotein + 5,10-Methylenetetrahydrofolate + Ammonia (R04125, EC 2.1.2.10). Catalysed by glycine cleavage system T protein (aminomethyltransferase): JMA_21200.
3. Dihydrolipoylprotein => Lipoylprotein. Dihydrolipoylprotein + NAD+ <=> Lipoylprotein + NADH + H+ (R03815, EC 1.8.1.4). Catalysed by dihydrolipoyl dehydrogenase: JMA_09050, JMA_15240, JMA_20790.
4. From the substrate of step 2: Glycine + Tetrahydrofolate => Ammonia + 5,10-Methylenetetrahydrofolate. Glycine + Tetrahydrofolate + NAD+ <=> 5,10-Methylenetetrahydrofolate + Ammonia + CO2 + NADH + H+ (R01221, EC 1.4.1.27). Catalysed by glycine cleavage system P protein (glycine dehydrogenase) subunit 1: JMA_21190; glycine cleavage system P protein (glycine dehydrogenase) subunit 2: JMA_21180; dihydrolipoyl dehydrogenase: JMA_09050, JMA_15240, JMA_20790; glycine cleavage system T protein (aminomethyltransferase): JMA_21200; glycine cleavage system H protein: JMA_26380.

Further reactions
* Glycine <=> L-Serine. 5,10-Methylenetetrahydrofolate + Glycine + H2O <=> Tetrahydrofolate + L-Serine (R00945, EC 2.1.2.1). Catalysed by glycine hydroxymethyltransferase: JMA_30160.
* L-Serine => Pyruvate. L-Serine <=> Pyruvate + Ammonia (R00220, EC 4.3.1.17, 4.3.1.19). Catalysed by L-serine dehydratase: JMA_16420, JMA_16430; threonine dehydratase: JMA_15440.
* L-Cystathionine <=> L-Cysteine. L-Cystathionine + H2O <=> L-Cysteine + Ammonia + 2-Oxobutanoate (R01001, EC 4.4.1.1). Catalysed by cystathionine gamma-lyase / homocysteine desulfhydrase: JMA_30770.
* L-Threonine <=> Glycine. L-Threonine <=> Glycine + Acetaldehyde (R00751, EC 4.1.2.48). Catalysed by threonine aldolase: JMA_05010.
* Glycine <=> L-2-Amino-3-oxobutanoic acid. Acetyl-CoA + Glycine <=> CoA + L-2-Amino-3-oxobutanoic acid (R00371, EC 2.3.1.29). Catalysed by glycine C-acetyltransferase: JMA_31290.
* Glycine <=> L-Allothreonine. L-Allothreonine <=> Glycine + Acetaldehyde (R06171, EC 4.1.2.48). Catalysed by threonine aldolase: JMA_05010.
* L-Threonine => 2-Oxobutanoate. L-Threonine <=> 2-Oxobutanoate + Ammonia (R00996, EC 4.3.1.19). Catalysed by threonine dehydratase: JMA_15440.
* L-Serine <=> D-Serine (R00589, EC 5.1.1.10). Catalysed by amino-acid racemase: JMA_03540.
* L-Serine => L-Tryptophan. L-Serine + Indoleglycerol phosphate <=> L-Tryptophan + D-Glyceraldehyde 3-phosphate + H2O (R02722, EC 4.2.1.20). Catalysed by tryptophan synthase alpha chain: JMA_18770; tryptophan synthase beta chain: JMA_18780.
* D-Glycerate => 2-Phospho-D-glycerate. D-Glycerate + ATP <=> 2-Phospho-D-glycerate + ADP (R08572, EC 2.7.1.165). Catalysed by glycerate 2-kinase: JMA_34410.
* 2-Phospho-D-glycerate <=> 3-Phospho-D-glycerate (R01518, EC 5.4.2.11, 5.4.2.12). Catalysed by 2,3-bisphosphoglycerate-dependent phosphoglycerate mutase: JMA_03510, JMA_04920, JMA_28580, JMA_36120; 2,3-bisphosphoglycerate-independent phosphoglycerate mutase: JMA_26920.

Modules complete in this genome
* Serine biosynthesis, glycerate-3P => serine (M00020)
* Threonine biosynthesis, aspartate => homoserine => threonine (M00018)
* Glycine cleavage system (M00621)
